EMBL GEMs Marichromatium purpuratum 984: Folate Metabolism
Organism: Marichromatium purpuratum 984
8 reactions and 6 genes.
The model file names no subsystems; reactions are grouped by the subsystem or pathway that their identifiers have in BiGG, VMH, KEGG or MetaCyc, so a group may be only a fragment of its pathway.

1. Alkaline phosphatase  Dihydroneopterin, EC 3.1.3.1
   2-Amino-4-hydroxy-6-(erythro-1,2,3-trihydroxypropyl)dihydropteridine triphosphate + 3 H2O => Dihydroneopterin + 2 H+ + 3 Phosphate  (cytosol)
   Genes: WP_005224437.1

2. Glycolaldehyde dehydrogenase, EC 1.2.1.21
   Glycolaldehyde + H2O + NAD+ => Glycolate + 2 H+ + NADH  (cytosol)

3. Methylenetetrahydrofolate dehydrogenase (NADP), EC 1.5.1.5
   5,10-Methylenetetrahydrofolate + NADP+ <=> 5,10-Methenyltetrahydrofolate + NADPH  (cytosol)
   Genes: WP_005225051.1

4. Methenyltetrahydrofolate cyclohydrolase, EC 3.5.4.9
   H2O + 5,10-Methenyltetrahydrofolate <=> 10-Formyltetrahydrofolate + H+  (cytosol)
   Genes: WP_005225051.1

5. Tetrahydrofolate aminomethyltransferase, EC 2.1.2.10
   H2O + 5,10-Methenyltetrahydrofolate => 5-Formyltetrahydrofolate + H+  (cytosol)
   Genes: WP_005220399.1

6. Aminomethyltransferase, EC 2.1.2.10
   5-Formyltetrahydrofolate + H+ => H2O + 5,10-Methenyltetrahydrofolate  (cytosol)
   Genes: WP_005222312.1

7. Methylenetetrahydrofolate dehydrogenase  NAD, EC 1.5.1.15
   5,10-Methylenetetrahydrofolate + NAD+ => 5,10-Methenyltetrahydrofolate + NADH  (cytosol)
   Genes: WP_005224545.1

8. 5 10 methylenetetrahydrofolatereductase  NADPH, EC 1.5.1.20
   2 H+ + 5,10-Methylenetetrahydrofolate + NADPH => 5-Methyltetrahydrofolate + NADP+  (cytosol)
   Genes: WP_005221373.1